LPS lipid A biosynthesis in Lacibacter sediminis

Class: Bacterial outer membrane biogenesis. Proteins placed by automatic annotation (unreviewed entries).

Member: UDP-3-O-(3-hydroxymyristoyl)glucosamine N-acyltransferase (EC 2.3.1.191). Genes: lpxD (H4075_17310, A0A7G5XEB4)
  a UDP-3-O-[(3R)-3-hydroxyacyl]-alpha-D-glucosamine + a (3R)-hydroxyacyl-[ACP] = a UDP-2-N,3-O-bis[(3R)-3-hydroxyacyl]-alpha-D-glucosamine + holo-[ACP] + H(+) [RHEA:53836]
